AGORA2 Clostridium aerotolerans DSM 5434: genome-scale metabolic model of Clostridium aerotolerans DSM 5434 (version 2.01)
AGORA2 reconstructs the metabolism of human-associated microbes: drafts from KBase/ModelSEED refined with the DEMETER pipeline (Heinken et al. 2023, PMID 36658342).

The model has 1229 reactions, 1089 metabolites and 942 genes. Metabolites by compartment: cytosol 953, extracellular space 136.

Subsystems (reactions, genes):
- Transport, extracellular: 148, 201
- Exchange/demand reaction: 147, 113
- Glycerophospholipid metabolism: 140, 22
- Fatty acid synthesis: 119, 21
- Nucleotide interconversion: 53, 35
- Cell wall biosynthesis: 46, 24
- Glycolysis/gluconeogenesis: 31, 53
- Valine, leucine, and isoleucine metabolism: 25, 26
- Vitamin B12 metabolism: 24, 14
- Pyrimidine synthesis: 23, 20
- Pyruvate metabolism: 22, 43
- Methionine and cysteine metabolism: 21, 20
- Pentose phosphate pathway: 19, 32
- Arginine and proline metabolism: 18, 27
- Peptide metabolism: 18, 2
- Starch and sucrose metabolism: 18, 11
- Pyrimidine catabolism: 18, 12
- Aminosugar metabolism: 15, 20
- Purine catabolism: 14, 11
- Folate metabolism: 14, 13
- Terpenoid backbone biosynthesis: 14, 11
- Citric acid cycle: 13, 19
- Ubiquinone and other terpenoid-quinone biosynthesis: 13, 1
- Pentose and glucuronate interconversions: 12, 12
- NAD metabolism: 12, 10
- Vitamin B6 metabolism: 11, 8
- Purine synthesis: 11, 9
- Histidine metabolism: 11, 13
- Glyoxylate and dicarboxylate metabolism: 11, 11
- Tryptophan metabolism: 10, 12
- Vitamin B2 metabolism: 10, 11
- Glycine, serine, alanine, and threonine metabolism: 10, 13
- Phenylalanine metabolism: 10, 14
- Thiamine metabolism: 9, 9
- Fatty acid oxidation: 8, 13
- CoA synthesis: 8, 8
- Reactions with no subsystem: 8, 8
- Inositol phosphate metabolism: 7, 7
- Butanoate metabolism: 7, 10
- Glutamate metabolism: 7, 13
- Alanine and aspartate metabolism: 7, 12
- Fructose and mannose metabolism: 7, 17
- Urea cycle: 6, 5
- Plant polysaccharide degradation: 6, 7
- Galactose metabolism: 6, 17
- Lysine metabolism: 5, 7
- Heme synthesis: 5, 5
- Propanoate metabolism: 4, 10
- Nucleotide salvage pathway: 4, 3
- Sulfur metabolism: 4, 8
- Cholesterol metabolism: 4, 4
- Unassigned: 4, 7
- Beta-alanine metabolism: 3, 1
- Lipopolysaccharide biosynthesis: 3, 3
- Tyrosine metabolism: 3, 10
- Glutathione metabolism: 2, 2
- Biotin metabolism: 2, 4
- Tetrahydrobiopterin metabolism: 2, 1
- Nucleotide sugar metabolism: 2, 4
- tRNA Charging: 2, 2
- Biosynthesis of siderophore group nonribosomal peptides: 2, 3
- ROS detoxification: 2, 5
- Carbon fixation pathways in prokaryotes: 1, 1
- Aminobenzoate degradation: 1, 3
- Miscellaneous: 1, 1
- Squalene and cholesterol synthesis: 1, 2
- Nitrogen metabolism: 1, 5
- Naphthalene degradation: 1, 1
- Oxidative phosphorylation: 1, 1
- Selenoamino acid metabolism: 1, 1
- Others: 1, 1